# Aars1
Organism: Mus musculus (translated from human by orthology)
Evidence: text mining, prediction, high-throughput screens or automatic expansion of pathway diagrams; not curated as such by hand
Identifier: Q8BGQ7
Protein name: Alanine--tRNA ligase, cytoplasmic

Text-mined or predicted regulation:
Esr1 (Estrogen receptor) regulates transcription of Aars1 [HTRIdb, PAZAR, DoRothEA confidence D; PMID 18414489]
Transcription factors without a cited paper, each regulates transcription of Aars1: Cebpa, Ctcf, E2f4, Egr1, Ets1, Hnf4a [PAZAR, DoRothEA confidence D]; Cebpb [ENCODE-proximal]; Fos [ENCODE-proximal, PAZAR, DoRothEA confidence D]; Glyr1, Irf3, Pou2f1, Smad5 [ReMap, DoRothEA confidence D]